Reactions with no subsystem in Paraburkholderia fungorum (part 4 of 4)
Subsystem of Paraburkholderia_fungorum_MAG_05_testmultiplegenomes (TheMEMOLab/SalmonMicrobialGenomeAtlas_SMGA), a genome-scale metabolic model of Paraburkholderia fungorum. It holds 346 reactions and 332 genes.

262. diacylglycerol kinase n C14 1 (R_rxn08296), EC 2.7.1.107
   ATP + 1,2-Diacyl-sn-glycerol (ditetradec-7-enoyl, n-C14:1) → ADP + 1,2-ditetradec-7-enoyl-sn-glycerol 3-phosphate  (cytosol)
   Genes: Paraburkholderia_fungorum_MAG_05__testmultiplegenomes.RAST.CDS.8357

263. CDP diacylglycerol synthetase n C14 1 (R_rxn08308), EC 2.7.7.41
   CTP + 1,2-ditetradec-7-enoyl-sn-glycerol 3-phosphate → H+ + Diphosphate + CDP-1,2-ditetradec-7-enoylglycerol  (cytosol)
   Genes: Paraburkholderia_fungorum_MAG_05__testmultiplegenomes.RAST.CDS.722

264. CDP Diacylglycerol pyrophostatase n C14 1 (R_rxn08201), EC 3.6.1.26
   H2O + CDP-1,2-ditetradec-7-enoylglycerol → H+ + CMP + 1,2-ditetradec-7-enoyl-sn-glycerol 3-phosphate  (cytosol)
   Genes: Paraburkholderia_fungorum_MAG_05__testmultiplegenomes.RAST.CDS.5365

265. diacylglycerol kinase n C16 0 (R_rxn08297), EC 2.7.1.107
   ATP + 1,2-Diacyl-sn-glycerol (dihexadecanoyl, n-C16:0) → ADP + 1,2-dihexadecanoyl-sn-glycerol 3-phosphate  (cytosol)
   Genes: Paraburkholderia_fungorum_MAG_05__testmultiplegenomes.RAST.CDS.8357

266. CDP diacylglycerol synthetase n C16 0 (R_rxn08309), EC 2.7.7.41
   CTP + 1,2-dihexadecanoyl-sn-glycerol 3-phosphate → H+ + Diphosphate + CDP-1,2-dihexadecanoylglycerol  (cytosol)
   Genes: Paraburkholderia_fungorum_MAG_05__testmultiplegenomes.RAST.CDS.722

267. CDP Diacylglycerol pyrophostatase n C16 0 (R_rxn08202), EC 3.6.1.26
   H2O + CDP-1,2-dihexadecanoylglycerol → H+ + CMP + 1,2-dihexadecanoyl-sn-glycerol 3-phosphate  (cytosol)
   Genes: Paraburkholderia_fungorum_MAG_05__testmultiplegenomes.RAST.CDS.5365

268. diacylglycerol kinase n C16 1 (R_rxn08298), EC 2.7.1.107
   ATP + 1,2-Diacyl-sn-glycerol (dihexadec-9-enoyl, n-C16:1) → ADP + 1,2-dihexadec-9-enoyl-sn-glycerol 3-phosphate  (cytosol)
   Genes: Paraburkholderia_fungorum_MAG_05__testmultiplegenomes.RAST.CDS.8357

269. CDP diacylglycerol synthetase n C16 1 (R_rxn08310), EC 2.7.7.41
   CTP + 1,2-dihexadec-9-enoyl-sn-glycerol 3-phosphate → H+ + Diphosphate + CDP-1,2-dihexadec-9-enoylglycerol  (cytosol)
   Genes: Paraburkholderia_fungorum_MAG_05__testmultiplegenomes.RAST.CDS.722

270. CDP Diacylglycerol pyrophostatase n C16 1 (R_rxn08203), EC 3.6.1.26
   H2O + CDP-1,2-dihexadec-9-enoylglycerol → H+ + CMP + 1,2-dihexadec-9-enoyl-sn-glycerol 3-phosphate  (cytosol)
   Genes: Paraburkholderia_fungorum_MAG_05__testmultiplegenomes.RAST.CDS.5365

271. diacylglycerol kinase n C18 0 (R_rxn08299), EC 2.7.1.107
   ATP + 1,2-Diacyl-sn-glycerol (dioctadecanoyl, n-C18:0) → ADP + 1,2-dioctadecanoyl-sn-glycerol 3-phosphate  (cytosol)
   Genes: Paraburkholderia_fungorum_MAG_05__testmultiplegenomes.RAST.CDS.8357

272. CDP diacylglycerol synthetase n C18 0 (R_rxn08311), EC 2.7.7.41
   CTP + 1,2-dioctadecanoyl-sn-glycerol 3-phosphate → H+ + Diphosphate + CDP-1,2-dioctadecanoylglycerol  (cytosol)
   Genes: Paraburkholderia_fungorum_MAG_05__testmultiplegenomes.RAST.CDS.722

273. CDP Diacylglycerol pyrophostatase n C18 0 (R_rxn08204), EC 3.6.1.26
   H2O + CDP-1,2-dioctadecanoylglycerol → H+ + CMP + 1,2-dioctadecanoyl-sn-glycerol 3-phosphate  (cytosol)
   Genes: Paraburkholderia_fungorum_MAG_05__testmultiplegenomes.RAST.CDS.5365

274. RXN0 382c (R_rxn08380), EC 2.7.1.-
   ATP + 1-deoxy-D-xylulose → H+ + ADP + 1-deoxy-D-xylulose 5-phosphate  (cytosol)
   Genes: Paraburkholderia_fungorum_MAG_05__testmultiplegenomes.RAST.CDS.5657 or Paraburkholderia_fungorum_MAG_05__testmultiplegenomes.RAST.CDS.5670 or Paraburkholderia_fungorum_MAG_05__testmultiplegenomes.RAST.CDS.5650 or Paraburkholderia_fungorum_MAG_05__testmultiplegenomes.RAST.CDS.6454

275. RXN 13418c (R_rxn08467), EC 1.14.14.5
   O2 + Isethionic acid + Reduced FMN → H2O + H+ + FMN + Sulfite + Glycolaldehyde  (cytosol)
   Genes: Paraburkholderia_fungorum_MAG_05__testmultiplegenomes.RAST.CDS.1590

276. FMNH2 dependent monooxygenase ethanesulfonate (R_rxn08469)
   O2 + Ethanesulfonate + Reduced FMN → H2O + H+ + FMN + Acetaldehyde + Sulfite  (cytosol)
   Genes: Paraburkholderia_fungorum_MAG_05__testmultiplegenomes.RAST.CDS.1590

277. FMNH2 dependent monooxygenase butanesulfonate (R_rxn08470), EC 1.14.14.5
   O2 + Butanesulfonate + Reduced FMN → H2O + H+ + FMN + Sulfite + Butanal  (cytosol)
   Genes: Paraburkholderia_fungorum_MAG_05__testmultiplegenomes.RAST.CDS.1590

278. FMNH2 dependent monooxygenase sulfoacetate (R_rxn08471)
   O2 + Sulfoacetate + Reduced FMN → H2O + H+ + Glyoxylate + FMN + Sulfite  (cytosol)
   Genes: Paraburkholderia_fungorum_MAG_05__testmultiplegenomes.RAST.CDS.1590

279. FeIII reduction (R_rxn08491)
   2 Iron (Fe3+) + FADH2 → 3 H+ + 2 Fe2+ + FAD  (cytosol)
   Genes: unknown gene

280. enterobactin FeIII binding spontaneous (R_rxn08502)
   Enterochelin + Iron (Fe3+) → Fe-enterobactin  (extracellular space)
   Genes: unknown gene

281. GDP mannose mannosyl hydrolase (R_rxn08599)
   H2O + GDP-D-mannose ⇌ GDP + D-Mannose  (cytosol)
   Genes: Paraburkholderia_fungorum_MAG_05__testmultiplegenomes.RAST.CDS.2879

282. Glycolate oxidase (R_rxn08655)
   Glycolate + Ubiquinone-8 → Glyoxylate + Ubiquinol-8  (cytosol)
   Genes: (Paraburkholderia_fungorum_MAG_05__testmultiplegenomes.RAST.CDS.6250 or Paraburkholderia_fungorum_MAG_05__testmultiplegenomes.RAST.CDS.8896) and (Paraburkholderia_fungorum_MAG_05__testmultiplegenomes.RAST.CDS.6248 or Paraburkholderia_fungorum_MAG_05__testmultiplegenomes.RAST.CDS.8894) and (Paraburkholderia_fungorum_MAG_05__testmultiplegenomes.RAST.CDS.8895 or Paraburkholderia_fungorum_MAG_05__testmultiplegenomes.RAST.CDS.6249)

283. Gp4G hydrolase (R_rxn08667)
   H2O + gppppg ⇌ 2 GDP  (cytosol)
   Genes: Paraburkholderia_fungorum_MAG_05__testmultiplegenomes.RAST.CDS.2933

284. LPS heptose kinase I LPS core synthesis (R_rxn08708)
   ATP + Heptosyl-heptosyl-kdo2-lipidA → 4 H+ + ADP + Phospho-heptosyl-heptosyl-kdo2-lipidA  (cytosol)
   Genes: unknown gene

285. heptosyltransferase III LPS core synthesis (R_rxn08712)
   ADP-L-glycero-D-manno-heptose + Phospho-heptosyl-heptosyl-kdo2-lipidA → ADP + Heptosyl-phospho-heptosyl-heptosyl-kdo2-lipidA  (cytosol)
   Genes: unknown gene

286. LPS heptose kinase II LPS core synthesis (R_rxn08709)
   ATP + Heptosyl-phospho-heptosyl-heptosyl-kdo2-lipidA → H+ + ADP + Phospho-heptosyl-phospho-heptosyl-heptosyl-kdo2-lipidA  (cytosol)
   Genes: unknown gene

287. 3 deoxy D manno octulosonic acid transferase III LPS core biosynthesis (R_rxn08954)
   CMP-3-deoxy-D-manno-octulosonate + Phospho-heptosyl-phospho-heptosyl-heptosyl-kdo2-lipidA → H+ + CMP + Kdo-phospho-heptosyl-phospho-heptosyl-heptosyl-kdo2-lipidA  (cytosol)
   Genes: unknown gene

288. rhamnosyltransferase I LPS core biosynthesis (R_rxn09225)
   4 H+ + DTDP-L-rhamnose + Kdo-phospho-heptosyl-phospho-heptosyl-heptosyl-kdo2-lipidA → DTDP + Inner core oligosaccharide lipid A (E coli)  (cytosol)
   Genes: unknown gene

289. glucosyltransferase I LPS core synthesis (R_rxn08618)
   UDPglucose + Inner core oligosaccharide lipid A (E coli) → 4 H+ + UDP + Glucosyl-inner core oligosaccharide lipid A  (cytosol)
   Genes: unknown gene

290. galactosyltransferase I LPS core synthesis (R_rxn08583)
   UDPglucose + Glucosyl-inner core oligosaccharide lipid A → UDP + Galactosyl-glucosyl-inner core oligosaccharide lipid A  (cytosol)
   Genes: unknown gene

291. glucosyltransferase II LPS core synthesis (R_rxn08619)
   UDPglucose + Galactosyl-glucosyl-inner core oligosaccharide lipid A → UDP + Glucosyl-galactosyl-glucosyl-inner core oligosaccharide lipid A  (cytosol)
   Genes: unknown gene

292. glucosyltransferase III LPS core synthesis (R_rxn08620)
   UDPglucose + Glucosyl-galactosyl-glucosyl-inner core oligosaccharide lipid A → UDP + Glucosyl-glucosyl-galactosyl-glucosyl-inner core oligosaccharide lipid A  (cytosol)
   Genes: unknown gene

293. heptosyltransferase IV LPS core synthesis (R_rxn08713)
   ADP-L-glycero-D-manno-heptose + Glucosyl-glucosyl-galactosyl-glucosyl-inner core oligosaccharide lipid A → ADP + Core oligosaccharide lipid A  (cytosol)
   Genes: unknown gene

294. lactate oxidation (R_rxn08792), EC 1.1.2.3
   L-Lactate + Ubiquinone-8 → Pyruvate + Ubiquinol-8  (cytosol)
   Genes: Paraburkholderia_fungorum_MAG_05__testmultiplegenomes.RAST.CDS.667 or Paraburkholderia_fungorum_MAG_05__testmultiplegenomes.RAST.CDS.6730 or Paraburkholderia_fungorum_MAG_05__testmultiplegenomes.RAST.CDS.3083

295. Lysophospholipase L2 2 acylglycerophosphotidate n C14 1 (R_rxn08819), EC 3.1.1.5
   H2O + 2-tetradec-7-enoyl-sn-glycerol 3-phosphate → 2 H+ + Glycerol 3-phosphate + Tetradecenoate (n-C14:1)  (cytosol)
   Genes: Paraburkholderia_fungorum_MAG_05__testmultiplegenomes.RAST.CDS.4225

296. Lysophospholipase L2 2 acylglycerophosphoethanolamine n C14 1 (R_rxn08840), EC 3.1.1.5
   H2O + 2-Acyl-sn-glycero-3-phosphoethanolamine (n-C14:1) → H+ + Sn-Glycero-3-phosphoethanolamine + Tetradecenoate (n-C14:1)  (cytosol)
   Genes: Paraburkholderia_fungorum_MAG_05__testmultiplegenomes.RAST.CDS.4225

297. Lysophospholipase L2 2 acylglycerophosphoglycerol n C14 1 (R_rxn08847), EC 3.1.1.5
   H2O + 2-Acyl-sn-glycero-3-phosphoglycerol (n-C14:1) → H+ + Tetradecenoate (n-C14:1) + Glycerophosphoglycerol  (cytosol)
   Genes: Paraburkholderia_fungorum_MAG_05__testmultiplegenomes.RAST.CDS.4225

298. murein D D endopeptidase murein4px4px4p periplasm (R_rxn08898)
   H2O + Three disacharide linked murein units (tetrapeptide crosslinked tetrapeptide (A2pm->D-ala) & tetrapeptide corsslinked tetrapeptide (A2pm->D-ala)) (middle of chain) ⇌ Three disacharide linked murein units (tetrapeptide crosslinked tetrapeptide (A2pm->D-ala), one uncrosslinked tetrapaptide) (middle of chain)  (cytosol)
   Genes: Paraburkholderia_fungorum_MAG_05__testmultiplegenomes.RAST.CDS.5687 or Paraburkholderia_fungorum_MAG_05__testmultiplegenomes.RAST.CDS.5226

299. Maltodextrin phosphorylase maltohexaose (R_rxn08942)
   Phosphate + Maltohexaose ⇌ D-Glucose 1-phosphate + Maltopentaose  (cytosol)
   Genes: Paraburkholderia_fungorum_MAG_05__testmultiplegenomes.RAST.CDS.5841

300. Maltodextrin phosphorylase maltopentaose (R_rxn08941)
   Phosphate + Maltopentaose ⇌ D-Glucose 1-phosphate + Maltotetraose  (cytosol)
   Genes: Paraburkholderia_fungorum_MAG_05__testmultiplegenomes.RAST.CDS.5841

301. polyphosphate kinase (R_rxn09176), EC 2.7.4.1
   ATP + Phosphate ⇌ ADP + Diphosphate  (cytosol)
   Genes: Paraburkholderia_fungorum_MAG_05__testmultiplegenomes.RAST.CDS.4478

302. Sulfate adenyltransferase (R_rxn09240)
   ATP + H2O + GTP + Sulfate → H+ + Phosphate + Diphosphate + GDP + Adenosine 5'-phosphosulfate  (cytosol)
   Genes: Paraburkholderia_fungorum_MAG_05__testmultiplegenomes.RAST.CDS.9415 and Paraburkholderia_fungorum_MAG_05__testmultiplegenomes.RAST.CDS.9414

303. Spermidine acetyltransferase N8 (R_rxn09265), EC 2.3.1.57
   Acetyl-CoA + Spermidine → H+ + CoA + N8-Acetylspermidine  (cytosol)
   Genes: Paraburkholderia_fungorum_MAG_05__testmultiplegenomes.RAST.CDS.4789

304. Guanylate kinase (R_rxn09562)
   H+ + GMP + DATP ⇌ GDP + DADP  (cytosol)
   Genes: Paraburkholderia_fungorum_MAG_05__testmultiplegenomes.RAST.CDS.4130

305. acyl CoA dehydrogenase octanoyl CoA (R_rxn10011)
   H+ + NADH + Trans-Oct-2-enoyl-CoA → NAD+ + Octanoyl-CoA (n-C8:0CoA)  (cytosol)
   Genes: Paraburkholderia_fungorum_MAG_05__testmultiplegenomes.RAST.CDS.1660

306. acyl CoA dehydrogenase decanoyl CoA (R_rxn10012)
   H+ + NADH + Trans-Dec-2-enoyl-CoA → NAD+ + Decanoyl-CoA (n-C10:0CoA)  (cytosol)
   Genes: Paraburkholderia_fungorum_MAG_05__testmultiplegenomes.RAST.CDS.1660

307. acyl CoA dehydrogenase dodecanoyl CoA (R_rxn10013)
   H+ + NADH + Trans-Dodec-2-enoyl-CoA → NAD+ + Dodecanoyl-CoA (n-C12:0CoA)  (cytosol)
   Genes: Paraburkholderia_fungorum_MAG_05__testmultiplegenomes.RAST.CDS.1660

308. acyl CoA dehydrogenase tetradecanoyl CoA (R_rxn10014)
   H+ + NADH + Trans-Tetradec-2-enoyl-CoA → NAD+ + Tetradecanoyl-CoA (n-C14:0CoA)  (cytosol)
   Genes: Paraburkholderia_fungorum_MAG_05__testmultiplegenomes.RAST.CDS.1660

309. NAD kinase dTTP (R_rxn10060), EC 2.7.1.23
   NAD+ + DTTP → H+ + NADP+ + DTDP  (cytosol)
   Genes: Paraburkholderia_fungorum_MAG_05__testmultiplegenomes.RAST.CDS.6235

310. succinate dehyrdogenase (R_rxn10126)
   FADH2 + Ubiquinone-8 → H+ + FAD + Ubiquinol-8  (cytosol)
   Genes: Paraburkholderia_fungorum_MAG_05__testmultiplegenomes.RAST.CDS.2292 or Paraburkholderia_fungorum_MAG_05__testmultiplegenomes.RAST.CDS.2291

311. isoheptadecanoyl Diacylglycerol kinase (R_rxn10253), EC 2.7.1.107
   ATP + 12dihdglyc ⇌ ADP + pai17  (cytosol)
   Genes: Paraburkholderia_fungorum_MAG_05__testmultiplegenomes.RAST.CDS.8357

312. isoheptadecanoyl phosphatidate cytidylyltransferase (R_rxn10220), EC 2.7.7.41
   CTP + pai17 → H+ + Diphosphate + cdpdihpdecg  (cytosol)
   Genes: Paraburkholderia_fungorum_MAG_05__testmultiplegenomes.RAST.CDS.722

313. anteisoheptadecanoyl Diacylglycerol kinase (R_rxn10254), EC 2.7.1.107
   ATP + 12daihdglyc ⇌ ADP + paai17  (cytosol)
   Genes: Paraburkholderia_fungorum_MAG_05__testmultiplegenomes.RAST.CDS.8357

314. anteisoheptadecanoyl phosphatidate cytidylyltransferase (R_rxn10221), EC 2.7.7.41
   CTP + paai17 → H+ + Diphosphate + cdpdaihpdecg  (cytosol)
   Genes: Paraburkholderia_fungorum_MAG_05__testmultiplegenomes.RAST.CDS.722

315. isotetradecanoyl Diacylglycerol kinase (R_rxn10255), EC 2.7.1.107
   ATP + 12ditdglyc ⇌ ADP + pai14  (cytosol)
   Genes: Paraburkholderia_fungorum_MAG_05__testmultiplegenomes.RAST.CDS.8357

316. isotetradecanoyl phosphatidate cytidylyltransferase (R_rxn10222), EC 2.7.7.41
   CTP + pai14 → H+ + Diphosphate + cdpditdecg  (cytosol)
   Genes: Paraburkholderia_fungorum_MAG_05__testmultiplegenomes.RAST.CDS.722

317. isopentadecanoyl Diacylglycerol kinase (R_rxn10256), EC 2.7.1.107
   ATP + 12dipdglyc ⇌ ADP + pai15  (cytosol)
   Genes: Paraburkholderia_fungorum_MAG_05__testmultiplegenomes.RAST.CDS.8357

318. isopentadecanoyl phosphatidate cytidylyltransferase (R_rxn10223), EC 2.7.7.41
   CTP + pai15 → H+ + Diphosphate + cdpdipdecg  (cytosol)
   Genes: Paraburkholderia_fungorum_MAG_05__testmultiplegenomes.RAST.CDS.722

319. anteisopentadecanoyl Diacylglycerol kinase (R_rxn10257), EC 2.7.1.107
   ATP + 12daipdglyc ⇌ ADP + paai15  (cytosol)
   Genes: Paraburkholderia_fungorum_MAG_05__testmultiplegenomes.RAST.CDS.8357

320. anteisopentadecanoyl phosphatidate cytidylyltransferase (R_rxn10224), EC 2.7.7.41
   CTP + paai15 → H+ + Diphosphate + cdpdaipdecg  (cytosol)
   Genes: Paraburkholderia_fungorum_MAG_05__testmultiplegenomes.RAST.CDS.722

321. isohexadecanoyl Diacylglycerol kinase (R_rxn10258), EC 2.7.1.107
   ATP + 12dixdglyc → ADP + pai16  (cytosol)
   Genes: Paraburkholderia_fungorum_MAG_05__testmultiplegenomes.RAST.CDS.8357

322. isohexadecanoyl phosphatidate cytidylyltransferase (R_rxn10225), EC 2.7.7.41
   CTP + pai16 → H+ + Diphosphate + cdpdihdecg  (cytosol)
   Genes: Paraburkholderia_fungorum_MAG_05__testmultiplegenomes.RAST.CDS.722

323. palmitoyl lipoteichoic acid synthesis n24 linked N acetylglucosamine substituted (R_rxn10307), EC 2.7.8.-
   24 UDP-N-acetyl-D-glucosamine + palmtca1 ⇌ 24 UDP + palmtcaacgam  (cytosol)
   Genes: Paraburkholderia_fungorum_MAG_05__testmultiplegenomes.RAST.CDS.1822 or Paraburkholderia_fungorum_MAG_05__testmultiplegenomes.RAST.CDS.1824

324. myristoyl lipoteichoic acid synthesis n24 linked N acetylglucosamine substituted (R_rxn10308), EC 2.7.8.-
   24 UDP-N-acetyl-D-glucosamine + myrstca1 ⇌ 24 UDP + myrstcaacgam  (cytosol)
   Genes: Paraburkholderia_fungorum_MAG_05__testmultiplegenomes.RAST.CDS.1822 or Paraburkholderia_fungorum_MAG_05__testmultiplegenomes.RAST.CDS.1824

325. stearoyl lipoteichoic acid synthesis n24 linked N acetylglucosamine substituted (R_rxn10309), EC 2.7.8.-
   24 UDP-N-acetyl-D-glucosamine + sttca1 ⇌ 24 UDP + sttcaacgam  (cytosol)
   Genes: Paraburkholderia_fungorum_MAG_05__testmultiplegenomes.RAST.CDS.1822 or Paraburkholderia_fungorum_MAG_05__testmultiplegenomes.RAST.CDS.1824

326. isotetradecanoyl lipoteichoic acid synthesis n24 linked N acetylglucosamine substituted (R_rxn10312), EC 2.7.8.-
   24 UDP-N-acetyl-D-glucosamine + i14tca1 ⇌ 24 UDP + i14tcaacgam  (cytosol)
   Genes: Paraburkholderia_fungorum_MAG_05__testmultiplegenomes.RAST.CDS.1822 or Paraburkholderia_fungorum_MAG_05__testmultiplegenomes.RAST.CDS.1824

327. isopentadecanoyl lipoteichoic acid synthesis n24 linked N acetylglucosamine substituted (R_rxn10313), EC 2.7.8.-
   24 UDP-N-acetyl-D-glucosamine + i15tca1 ⇌ 24 UDP + i15tcaacgam  (cytosol)
   Genes: Paraburkholderia_fungorum_MAG_05__testmultiplegenomes.RAST.CDS.1824 or Paraburkholderia_fungorum_MAG_05__testmultiplegenomes.RAST.CDS.1822

328. anteisopentadecanoyl lipoteichoic acid synthesis n24 linked N acetylglucosamine substituted (R_rxn10314), EC 2.7.8.-
   24 UDP-N-acetyl-D-glucosamine + ai15tca1 ⇌ 24 UDP + ai15tcaacgam  (cytosol)
   Genes: Paraburkholderia_fungorum_MAG_05__testmultiplegenomes.RAST.CDS.1822 or Paraburkholderia_fungorum_MAG_05__testmultiplegenomes.RAST.CDS.1824

329. isohexadecanoyl lipoteichoic acid synthesis n24 linked N acetylglucosamine substituted (R_rxn10315), EC 2.7.8.-
   24 UDP-N-acetyl-D-glucosamine + i16tca1 ⇌ 24 UDP + i16tcaacgam  (cytosol)
   Genes: Paraburkholderia_fungorum_MAG_05__testmultiplegenomes.RAST.CDS.1822 or Paraburkholderia_fungorum_MAG_05__testmultiplegenomes.RAST.CDS.1824

330. 2 succinyl 6 hydroxy 2 4 cyclohexadiene 1 carboxylate synthase (R_rxn10626)
   Succinic semialdehyde + Isochorismate → Pyruvate + 2-Succinyl-6-hydroxy-2,4-cyclohexadiene-1-carboxylate  (cytosol)
   Genes: unknown gene

331. 4 phosphonooxythreonine NAD oxidoreductase (R_rxn11663), EC 1.1.1.262
   NAD+ + O-Phospho-4-hydroxy-L-threonine → CO2 + NADH + 3a2opp  (cytosol)
   Genes: Paraburkholderia_fungorum_MAG_05__testmultiplegenomes.RAST.CDS.4888 or Paraburkholderia_fungorum_MAG_05__testmultiplegenomes.RAST.CDS.9518

332. Methyltransferase (R_rxn11944), EC 2.1.1.-
   S-Adenosyl-L-methionine + thglu → H+ + S-Adenosyl-L-homocysteine + 5mthglu  (cytosol)
   Genes: Paraburkholderia_fungorum_MAG_05__testmultiplegenomes.RAST.CDS.1965 or Paraburkholderia_fungorum_MAG_05__testmultiplegenomes.RAST.CDS.1968

333. malonate carboxy lyase biotin independentbiotin dependent (R_rxn12206), EC 4.1.1.88, 4.1.1.89
   H+ + Malonate; propanedioate → CO2 + Acetate  (cytosol)
   Genes: Paraburkholderia_fungorum_MAG_05__testmultiplegenomes.RAST.CDS.5974 or Paraburkholderia_fungorum_MAG_05__testmultiplegenomes.RAST.CDS.5977 or Paraburkholderia_fungorum_MAG_05__testmultiplegenomes.RAST.CDS.5975 or Paraburkholderia_fungorum_MAG_05__testmultiplegenomes.RAST.CDS.5973

334. methionyl aminopeptidase (R_rxn12638)
   H2O + Glycylproline → Glycine + L-Proline  (cytosol)
   Genes: (Paraburkholderia_fungorum_MAG_05__testmultiplegenomes.RAST.CDS.728 or Paraburkholderia_fungorum_MAG_05__testmultiplegenomes.RAST.CDS.1322) or Paraburkholderia_fungorum_MAG_05__testmultiplegenomes.RAST.CDS.4983 or Paraburkholderia_fungorum_MAG_05__testmultiplegenomes.RAST.CDS.7431 or Paraburkholderia_fungorum_MAG_05__testmultiplegenomes.RAST.CDS.4149 or Paraburkholderia_fungorum_MAG_05__testmultiplegenomes.RAST.CDS.1255 or Paraburkholderia_fungorum_MAG_05__testmultiplegenomes.RAST.CDS.4983

335. proline oxidase (R_rxn13741), EC 1.5.1.2
   L-Proline + Ubiquinone-8 → H+ + 1-Pyrroline-5-carboxylate + Ubiquinol-8  (cytosol)
   Genes: Paraburkholderia_fungorum_MAG_05__testmultiplegenomes.RAST.CDS.3644 or Paraburkholderia_fungorum_MAG_05__testmultiplegenomes.RAST.CDS.6977

336. RXN0 6979c (R_rxn12643), EC 3.4.13.18
   H2O + L alaninylleucine → L-Alanine + L-Leucine  (cytosol)
   Genes: (Paraburkholderia_fungorum_MAG_05__testmultiplegenomes.RAST.CDS.1322 or Paraburkholderia_fungorum_MAG_05__testmultiplegenomes.RAST.CDS.728) or Paraburkholderia_fungorum_MAG_05__testmultiplegenomes.RAST.CDS.4983 or Paraburkholderia_fungorum_MAG_05__testmultiplegenomes.RAST.CDS.7431 or Paraburkholderia_fungorum_MAG_05__testmultiplegenomes.RAST.CDS.4149 or Paraburkholderia_fungorum_MAG_05__testmultiplegenomes.RAST.CDS.1255 or Paraburkholderia_fungorum_MAG_05__testmultiplegenomes.RAST.CDS.4983

337. Protein biosynthesis (R_rxn13782)
   → proteinsynth  (cytosol)
   Genes: (Paraburkholderia_fungorum_MAG_05__testmultiplegenomes.RAST.CDS.915 and Paraburkholderia_fungorum_MAG_05__testmultiplegenomes.RAST.CDS.5067 and Paraburkholderia_fungorum_MAG_05__testmultiplegenomes.RAST.CDS.907 and Paraburkholderia_fungorum_MAG_05__testmultiplegenomes.RAST.CDS.912 and Paraburkholderia_fungorum_MAG_05__testmultiplegenomes.RAST.CDS.921 and Paraburkholderia_fungorum_MAG_05__testmultiplegenomes.RAST.CDS.8338 and Paraburkholderia_fungorum_MAG_05__testmultiplegenomes.RAST.CDS.920 and Paraburkholderia_fungorum_MAG_05__testmultiplegenomes.RAST.CDS.482 and Paraburkholderia_fungorum_MAG_05__testmultiplegenomes.RAST.CDS.914 and Paraburkholderia_fungorum_MAG_05__testmultiplegenomes.RAST.CDS.935 and Paraburkholderia_fungorum_MAG_05__testmultiplegenomes.RAST.CDS.3181 and Paraburkholderia_fungorum_MAG_05__testmultiplegenomes.RAST.CDS.9185 and Paraburkholderia_fungorum_MAG_05__testmultiplegenomes.RAST.CDS.5003 and Paraburkholderia_fungorum_MAG_05__testmultiplegenomes.RAST.CDS.908 and Paraburkholderia_fungorum_MAG_05__testmultiplegenomes.RAST.CDS.2333 and Paraburkholderia_fungorum_MAG_05__testmultiplegenomes.RAST.CDS.2336 and Paraburkholderia_fungorum_MAG_05__testmultiplegenomes.RAST.CDS.2334 and Paraburkholderia_fungorum_MAG_05__testmultiplegenomes.RAST.CDS.4807 and Paraburkholderia_fungorum_MAG_05__testmultiplegenomes.RAST.CDS.930 and Paraburkholderia_fungorum_MAG_05__testmultiplegenomes.RAST.CDS.770 and Paraburkholderia_fungorum_MAG_05__testmultiplegenomes.RAST.CDS.4913 and Paraburkholderia_fungorum_MAG_05__testmultiplegenomes.RAST.CDS.9453 and Paraburkholderia_fungorum_MAG_05__testmultiplegenomes.RAST.CDS.4343 and Paraburkholderia_fungorum_MAG_05__testmultiplegenomes.RAST.CDS.444 and Paraburkholderia_fungorum_MAG_05__testmultiplegenomes.RAST.CDS.5004 and Paraburkholderia_fungorum_MAG_05__testmultiplegenomes.RAST.CDS.9207 and Paraburkholderia_fungorum_MAG_05__testmultiplegenomes.RAST.CDS.917 and Paraburkholderia_fungorum_MAG_05__testmultiplegenomes.RAST.CDS.933 and Paraburkholderia_fungorum_MAG_05__testmultiplegenomes.RAST.CDS.918 and Paraburkholderia_fungorum_MAG_05__testmultiplegenomes.RAST.CDS.480 and Paraburkholderia_fungorum_MAG_05__testmultiplegenomes.RAST.CDS.9187 and Paraburkholderia_fungorum_MAG_05__testmultiplegenomes.RAST.CDS.1288 and Paraburkholderia_fungorum_MAG_05__testmultiplegenomes.RAST.CDS.4409 and Paraburkholderia_fungorum_MAG_05__testmultiplegenomes.RAST.CDS.5013 and Paraburkholderia_fungorum_MAG_05__testmultiplegenomes.RAST.CDS.923 and Paraburkholderia_fungorum_MAG_05__testmultiplegenomes.RAST.CDS.1316 and Paraburkholderia_fungorum_MAG_05__testmultiplegenomes.RAST.CDS.922 and Paraburkholderia_fungorum_MAG_05__testmultiplegenomes.RAST.CDS.3182 and (Paraburkholderia_fungorum_MAG_05__testmultiplegenomes.RAST.CDS.2948 or Paraburkholderia_fungorum_MAG_05__testmultiplegenomes.RAST.CDS.2763) and Paraburkholderia_fungorum_MAG_05__testmultiplegenomes.RAST.CDS.3149 and Paraburkholderia_fungorum_MAG_05__testmultiplegenomes.RAST.CDS.927 and Paraburkholderia_fungorum_MAG_05__testmultiplegenomes.RAST.CDS.9446 and Paraburkholderia_fungorum_MAG_05__testmultiplegenomes.RAST.CDS.910 and Paraburkholderia_fungorum_MAG_05__testmultiplegenomes.RAST.CDS.924 and (Paraburkholderia_fungorum_MAG_05__testmultiplegenomes.RAST.CDS.2650 or Paraburkholderia_fungorum_MAG_05__testmultiplegenomes.RAST.CDS.6786) and Paraburkholderia_fungorum_MAG_05__testmultiplegenomes.RAST.CDS.5194 and Paraburkholderia_fungorum_MAG_05__testmultiplegenomes.RAST.CDS.9447 and Paraburkholderia_fungorum_MAG_05__testmultiplegenomes.RAST.CDS.3425 and Paraburkholderia_fungorum_MAG_05__testmultiplegenomes.RAST.CDS.479 and Paraburkholderia_fungorum_MAG_05__testmultiplegenomes.RAST.CDS.911 and Paraburkholderia_fungorum_MAG_05__testmultiplegenomes.RAST.CDS.2335 and Paraburkholderia_fungorum_MAG_05__testmultiplegenomes.RAST.CDS.909 and Paraburkholderia_fungorum_MAG_05__testmultiplegenomes.RAST.CDS.3185 and Paraburkholderia_fungorum_MAG_05__testmultiplegenomes.RAST.CDS.3426 and (Paraburkholderia_fungorum_MAG_05__testmultiplegenomes.RAST.CDS.7617 or Paraburkholderia_fungorum_MAG_05__testmultiplegenomes.RAST.CDS.2786 or Paraburkholderia_fungorum_MAG_05__testmultiplegenomes.RAST.CDS.7609 or Paraburkholderia_fungorum_MAG_05__testmultiplegenomes.RAST.CDS.9186 or Paraburkholderia_fungorum_MAG_05__testmultiplegenomes.RAST.CDS.2794) and (Paraburkholderia_fungorum_MAG_05__testmultiplegenomes.RAST.CDS.2210 or Paraburkholderia_fungorum_MAG_05__testmultiplegenomes.RAST.CDS.7008) and Paraburkholderia_fungorum_MAG_05__testmultiplegenomes.RAST.CDS.925 and Paraburkholderia_fungorum_MAG_05__testmultiplegenomes.RAST.CDS.9452 and Paraburkholderia_fungorum_MAG_05__testmultiplegenomes.RAST.CDS.2543 and Paraburkholderia_fungorum_MAG_05__testmultiplegenomes.RAST.CDS.926 and (Paraburkholderia_fungorum_MAG_05__testmultiplegenomes.RAST.CDS.4020 or Paraburkholderia_fungorum_MAG_05__testmultiplegenomes.RAST.CDS.2331) and Paraburkholderia_fungorum_MAG_05__testmultiplegenomes.RAST.CDS.913 and Paraburkholderia_fungorum_MAG_05__testmultiplegenomes.RAST.CDS.727 and Paraburkholderia_fungorum_MAG_05__testmultiplegenomes.RAST.CDS.919 and Paraburkholderia_fungorum_MAG_05__testmultiplegenomes.RAST.CDS.4507 and (Paraburkholderia_fungorum_MAG_05__testmultiplegenomes.RAST.CDS.2660 or Paraburkholderia_fungorum_MAG_05__testmultiplegenomes.RAST.CDS.4729) and Paraburkholderia_fungorum_MAG_05__testmultiplegenomes.RAST.CDS.4347 and Paraburkholderia_fungorum_MAG_05__testmultiplegenomes.RAST.CDS.4874 and Paraburkholderia_fungorum_MAG_05__testmultiplegenomes.RAST.CDS.4873 and Paraburkholderia_fungorum_MAG_05__testmultiplegenomes.RAST.CDS.931 and Paraburkholderia_fungorum_MAG_05__testmultiplegenomes.RAST.CDS.916 and Paraburkholderia_fungorum_MAG_05__testmultiplegenomes.RAST.CDS.932 and Paraburkholderia_fungorum_MAG_05__testmultiplegenomes.RAST.CDS.7163) or Paraburkholderia_fungorum_MAG_05__testmultiplegenomes.RAST.CDS.2766 or Paraburkholderia_fungorum_MAG_05__testmultiplegenomes.RAST.CDS.8245 or Paraburkholderia_fungorum_MAG_05__testmultiplegenomes.RAST.CDS.9445 or Paraburkholderia_fungorum_MAG_05__testmultiplegenomes.RAST.CDS.9448

338. DNA replication (R_rxn13783)
   → dnarep  (cytosol)
   Genes: (Paraburkholderia_fungorum_MAG_05__testmultiplegenomes.RAST.CDS.4138 or Paraburkholderia_fungorum_MAG_05__testmultiplegenomes.RAST.CDS.4456) or (Paraburkholderia_fungorum_MAG_05__testmultiplegenomes.RAST.CDS.737 and Paraburkholderia_fungorum_MAG_05__testmultiplegenomes.RAST.CDS.4809 and Paraburkholderia_fungorum_MAG_05__testmultiplegenomes.RAST.CDS.4203 and (Paraburkholderia_fungorum_MAG_05__testmultiplegenomes.RAST.CDS.382 or Paraburkholderia_fungorum_MAG_05__testmultiplegenomes.RAST.CDS.8414) and Paraburkholderia_fungorum_MAG_05__testmultiplegenomes.RAST.CDS.2913 and Paraburkholderia_fungorum_MAG_05__testmultiplegenomes.RAST.CDS.1284 and Paraburkholderia_fungorum_MAG_05__testmultiplegenomes.RAST.CDS.6685 and Paraburkholderia_fungorum_MAG_05__testmultiplegenomes.RAST.CDS.8940 and Paraburkholderia_fungorum_MAG_05__testmultiplegenomes.RAST.CDS.6973 and Paraburkholderia_fungorum_MAG_05__testmultiplegenomes.RAST.CDS.3151 and Paraburkholderia_fungorum_MAG_05__testmultiplegenomes.RAST.CDS.8216 and (Paraburkholderia_fungorum_MAG_05__testmultiplegenomes.RAST.CDS.8036 or Paraburkholderia_fungorum_MAG_05__testmultiplegenomes.RAST.CDS.437) and Paraburkholderia_fungorum_MAG_05__testmultiplegenomes.RAST.CDS.4810 and Paraburkholderia_fungorum_MAG_05__testmultiplegenomes.RAST.CDS.4811) or Paraburkholderia_fungorum_MAG_05__testmultiplegenomes.RAST.CDS.4241 or Paraburkholderia_fungorum_MAG_05__testmultiplegenomes.RAST.CDS.1256 or Paraburkholderia_fungorum_MAG_05__testmultiplegenomes.RAST.CDS.2208

339. RNA transcription (R_rxn13784)
   → rnatrans  (cytosol)
   Genes: (Paraburkholderia_fungorum_MAG_05__testmultiplegenomes.RAST.CDS.9450 or Paraburkholderia_fungorum_MAG_05__testmultiplegenomes.RAST.CDS.9449) and Paraburkholderia_fungorum_MAG_05__testmultiplegenomes.RAST.CDS.934 and Paraburkholderia_fungorum_MAG_05__testmultiplegenomes.RAST.CDS.4426 and Paraburkholderia_fungorum_MAG_05__testmultiplegenomes.RAST.CDS.4806 and Paraburkholderia_fungorum_MAG_05__testmultiplegenomes.RAST.CDS.4753 and (Paraburkholderia_fungorum_MAG_05__testmultiplegenomes.RAST.CDS.2111 or Paraburkholderia_fungorum_MAG_05__testmultiplegenomes.RAST.CDS.2206) and (Paraburkholderia_fungorum_MAG_05__testmultiplegenomes.RAST.CDS.9449 or Paraburkholderia_fungorum_MAG_05__testmultiplegenomes.RAST.CDS.9450) and Paraburkholderia_fungorum_MAG_05__testmultiplegenomes.RAST.CDS.6680

340. cyclic bis3 5diguanylate 3 guanylylhydrolase (R_rxn14146), EC 3.1.4.52
   H2O + cdiGMP ⇌ H+ + 5'-Phosphoguanylyl(3'->5')guanosine  (cytosol)
   Genes: Paraburkholderia_fungorum_MAG_05__testmultiplegenomes.RAST.CDS.5162

341. 4 amino 4 deoxy alpha L arabinopyranosyl ditrans octacis undecaprenyl phosphate lipid IVA 4 amino 4 deoxy beta L arabinopyranosyltransferase (R_rxn16615), EC 2.4.2.43
   2,3,2'3'-Tetrakis(beta-hydroxymyristoyl)-D-glucosaminyl-1,6-beta-D-glucosamine 1,4'-bisphosphate + Undecaprenyl phosphate alpha-L-Ara4N ⇌ (2Z,6Z,10Z,14Z,18Z,22Z,26Z,30Z,34E,38E)-3,7,11,15,19,23,27,31,35,39,43-undecamethyltetratetraconta-2,6,10,14,18,22,26,30,34,38,42-undecaen-1-yl phosphate + Lipid IIA  (cytosol)
   Genes: Paraburkholderia_fungorum_MAG_05__testmultiplegenomes.RAST.CDS.464

342. hydrogen ferredoxin oxidoreductase (R_rxn05759), EC 1.12.7.2, 1.12.99.-
   2 H+ + 2 Reduced ferredoxin ⇌ Hydrogen + 2 Oxidized ferredoxin  (cytosol)
   Genes: Paraburkholderia_fungorum_MAG_05__testmultiplegenomes.RAST.CDS.3274 or Paraburkholderia_fungorum_MAG_05__testmultiplegenomes.RAST.CDS.8530 or Paraburkholderia_fungorum_MAG_05__testmultiplegenomes.RAST.CDS.4463 or Paraburkholderia_fungorum_MAG_05__testmultiplegenomes.RAST.CDS.4462

343. 3 indol 3 ylpyruvate ferredoxin oxidoreductase decarboxylating CoA indole acetylating (R_rxn07193), EC 1.2.7.8
   CoA + Oxidized ferredoxin + Indolepyruvate ⇌ CO2 + Reduced ferredoxin + S-2-(indol-3-yl)acetyl-CoA  (cytosol)
   Genes: Paraburkholderia_fungorum_MAG_05__testmultiplegenomes.RAST.CDS.4555 or Paraburkholderia_fungorum_MAG_05__testmultiplegenomes.RAST.CDS.2457 or Paraburkholderia_fungorum_MAG_05__testmultiplegenomes.RAST.CDS.6866 or Paraburkholderia_fungorum_MAG_05__testmultiplegenomes.RAST.CDS.6372

344. Ferredoxin NADP plus oxidoreductase (R_rxn05937), EC 1.18.1.2
   H+ + NADP+ + Reduced ferredoxin → NADPH + Oxidized ferredoxin  (cytosol)
   Genes: Paraburkholderia_fungorum_MAG_05__testmultiplegenomes.RAST.CDS.4606

345. biotin carboxyl carrier protein carbon dioxide ligase ADP forming (R_rxn06672), EC 6.3.4.14
   ATP + Bicarbonate + Holocarboxylase (biotin covalent bound to Lys residue of apoC) → H+ + ADP + Phosphate + Apocarboxylase (Lys residue)  (cytosol)
   Genes: Paraburkholderia_fungorum_MAG_05__testmultiplegenomes.RAST.CDS.3401 and Paraburkholderia_fungorum_MAG_05__testmultiplegenomes.RAST.CDS.3402

346. Acetyl CoA carbon dioxide ligase ADP forming (R_rxn06673), EC 6.4.1.2
   Acetyl-CoA + Apocarboxylase (Lys residue) → Malonyl CoA + Holocarboxylase (biotin covalent bound to Lys residue of apoC)  (cytosol)
   Genes: Paraburkholderia_fungorum_MAG_05__testmultiplegenomes.RAST.CDS.2273 and Paraburkholderia_fungorum_MAG_05__testmultiplegenomes.RAST.CDS.2765